Organism: Physcomitrium patens
Source: MapMan bin assignment (PLAZA 5.0)

Genes assigned to this bin (2):
- LOC112279712 (protein SHORT-ROOT)
- LOC112284300 (protein SHORT-ROOT)

MapMan bin: External stimuli response > gravity > sensing and signalling > transcription factor (SHR)
Identifier: 26.3.1.4
Parent bin: External stimuli response > gravity > sensing and signalling
